Pantothenate/CoA biosynthesis in Fermentimonas caenicola

Genome GCA_000953535.1 (Bacteroidota); 7 of 13 orthologous groups present.

- PanB, Ketopantoate hydroxymethyltransferase (COG0413; EC 2.1.2.11): ING2E5B_1042 (CEA15795.1, 277 aa)
  (6R)-5,10-methylene-5,6,7,8-tetrahydrofolate + 3-methyl-2-oxobutanoate + H2O = 2-dehydropantoate + (6S)-5,6,7,8-tetrahydrofolate
- PanD, Aspartate 1-decarboxylase (COG0853; EC 4.1.1.11): ING2E5B_1892 (CEA16629.1, 117 aa)
  L-aspartate + H(+) = beta-alanine + CO2
- PanC, Pantothenate synthetase (pantoate--beta-alanine ligase, AMP-forming) (COG0414; EC 6.3.2.1): ING2E5B_1893 (CEA16630.1, 280 aa)
  (R)-pantoate + beta-alanine + ATP = (R)-pantothenate + AMP + diphosphate + H(+)
- CoaA, Pantothenate kinase (COG1072; EC 2.7.1.33): ING2E5B_1649 (CEA16396.1, 316 aa)
  (R)-pantothenate + ATP = (R)-4'-phosphopantothenate + ADP + H(+)
- CoaBC, Phosphopantothenoylcysteine synthetase (COG0452; EC 4.1.1.36;EC 6.3.2.5): ING2E5B_0798 (CEA15564.1, 409 aa)
  N-[(R)-4-phosphopantothenoyl]-L-cysteine + H(+) = (R)-4'-phosphopantetheine + CO2; (R)-4'-phosphopantothenate + L-cysteine + CTP = N-[(R)-4-phosphopantothenoyl]-L-cysteine + CMP + diphosphate + H(+)
- CoaD, Phosphopantetheine adenylyltransferase (COG0669; EC 2.7.7.3): ING2E5B_2167 (CEA16895.1, 165 aa)
  (R)-4'-phosphopantetheine + ATP + H(+) = 3'-dephospho-CoA + diphosphate
- CoaE, Dephospho-CoA kinase (COG0237; EC 2.7.1.24): ING2E5B_2016 (CEA16745.1, 197 aa)
  3'-dephospho-CoA + ATP = ADP + CoA + H(+)
Not found in this genome: PanE (COG1893), GadA (COG0076), aPPS (COG1701), PanK (COG5146), PoK (COG1829), CAB4 (COG1019)
